Pathway: Sulfur relay system - Photobacterium gaetbulicola
KEGG pathway pgb04122
Organism: Photobacterium gaetbulicola (Prokaryotes > Bacteria > other Gammaproteobacteria > Photobacterium)
Derived from the reference map by orthology, which does not show that the pathway is active here.
Class: Genetic Information Processing > Folding, sorting and degradation

Interactions and regulation (reference wiring, genes placed by orthology):
- H744_2c3073 [iscS] activates H744_1c0843 [TST]/H744_2c2221 [TST].
- H744_2c3073 [iscS] activates H744_2c0330 [tusA]/H744_2c0988 [tusA].
- H744_2c0330 [tusA]/H744_2c0988 [tusA] activates H744_2c0567 [tusD].
- H744_2c0567 [tusD] activates H744_2c0568 [tusC] and H744_2c2364 [tusE].
- H744_2c2364 [tusE] activates H744_2c1419 [mnmA] by binding.
- H744_2c1401 [moaD] binds H744_2c1857 [moeB].
- H744_2c1401 [moaD] activates H744_2c1402 [MOCS2B].
- H744_2c2530 [ynjE] is linked to H744_2c3073 [iscS] (relation type not given).
- H744_2c3073 [iscS] activates H744_2c1857 [moeB].
- H744_2c0569 [tusB] activates H744_2c0568 [tusC].

Genes:
- H744_2c3073: cysteine desulfurase [K04487; EC 2.8.1.7]
- H744_1c0843: rhodanese-like sulfurtransferase [K01011; EC 2.8.1.1, 2.8.1.2]
- H744_2c2221: putative rhodanese-like protein [K01011; EC 2.8.1.1, 2.8.1.2]
- H744_2c0330: hypothetical protein [K04085; EC 2.8.1.-]
- H744_2c0988: putative SirA family protein [K04085; EC 2.8.1.-]
- H744_2c0569: hypothetical protein [K07237]
- H744_2c0568: hypothetical protein [K07236]
- H744_2c0567: sulfur transfer complex subunit TusD [K07235; EC 2.8.1.-]
- [EC:2.8.1.-]
- H744_2c2364: sulfite reductase [K11179; EC 2.8.1.-]
- H744_2c1419: tRNA-specific 2-thiouridylase MnmA [K00566; EC 2.8.1.13]
- H744_2c1402: putative molybdenum cofactor biosynthesisprotein E [K03635; EC 2.8.1.12]
- H744_2c1399: molybdenum cofactor biosynthesis protein
- H744_2c1401: molybdopterin synthase small subunit [K03636]
- H744_2c2530: putative thiosulfate sulfur transferase [K21028; EC 2.8.1.11]
- H744_2c1857: molybdopterin biosynthesis protein MoeB [K21029; EC 2.7.7.80]
- H744_2c1400: molybdenum cofactor biosynthesis protein
